Organism: Acetoanaerobium sticklandii DSM 519. Proteins placed by automatic annotation (unreviewed entries).

Sub-pathway: ppGpp from GTP
Step 1 of 2: GTP diphosphokinase (EC 2.7.6.5). Genes: relA (CLOST_1305, E3PRC1)
  GTP + ATP = guanosine 3'-diphosphate 5'-triphosphate + AMP [RHEA:22088]

Not placed at a step:
Other members. Genes: CLOST_2059 (E3PTH5), CLOST_0722 (E3PWN3), CLOST_0920 (E3PX80)

Pathway: ppGpp biosynthesis (purine metabolism) in Acetoanaerobium sticklandii DSM 519.
